Organism: Homo sapiens

Components:
AKT1 (RAC-alpha serine/threonine-protein kinase, UniProt P31749)
ABHD15 (Protein ABHD15, UniProt Q6UXT9)
AKT3 (RAC-gamma serine/threonine-protein kinase, UniProt Q9Y243)

hu.MAP: huMAP3_02055.1
Evidence: machine learning method evidence used in automatic assertion (ECO:0008004)

Complex: Predicted complex ABHD15-AKT1-AKT3
Complex Portal accession: CPX-24286